Butanoate metabolism - Marichromatium purpuratum
KEGG pathway mpur00650
Organism: Marichromatium purpuratum (Prokaryotes > Bacteria > other Gammaproteobacteria > Marichromatium)
Projected from a reference pathway through KEGG orthologs, so not all of it need apply to this organism.
Only part of this genome's gene assignments is listed here.
Class: Metabolism > Carbohydrate metabolism

[GABA (gamma-Aminobutyrate) shunt (module M00027, partly present)]
1. L-Glutamate => 4-Aminobutanoate. L-Glutamate <=> 4-Aminobutanoate + CO2 (R00261, EC 4.1.1.15). Catalysed by glutamate decarboxylase: MARPU_15615.
2. 4-Aminobutanoate <=> Succinate semialdehyde. Reaction R01648 or R10178.
3. Succinate semialdehyde => Succinate. Succinate semialdehyde + NAD+ + H2O <=> Succinate + NADH + H+ (R00713, EC 1.2.1.16). Catalysed by succinate-semialdehyde dehydrogenase / glutarate-semialdehyde dehydrogenase: MARPU_04280. Alternatively: Succinate semialdehyde + NADP+ + H2O <=> Succinate + NADPH + H+ (R00714, EC 1.2.1.16, 1.2.1.79). Catalysed by succinate-semialdehyde dehydrogenase / glutarate-semialdehyde dehydrogenase: MARPU_04280.

[Further reactions]
  Acetyl-CoA <=> Acetoacetyl-CoA. 2 Acetyl-CoA <=> CoA + Acetoacetyl-CoA (R00238, EC 2.3.1.9). Catalysed by acetyl-CoA C-acetyltransferase: MARPU_01375.
  (S)-3-Hydroxy-3-methylglutaryl-CoA => Acetoacetate + Acetyl-CoA. (S)-3-Hydroxy-3-methylglutaryl-CoA <=> Acetyl-CoA + Acetoacetate (R01360, EC 4.1.3.4). Catalysed by hydroxymethylglutaryl-CoA lyase: MARPU_10075.
  Acetoacetate => Acetoacetyl-CoA. ATP + Acetoacetate + CoA <=> AMP + Diphosphate + Acetoacetyl-CoA (R01357, EC 6.2.1.16). Catalysed by acetoacetyl-CoA synthetase: MARPU_10090.
  Succinate <=> Fumarate. Quinone + Succinate <=> Hydroquinone + Fumarate (R02164, EC 1.3.5.1). Catalysed by succinate dehydrogenase flavoprotein subunit: sdhA (MARPU_00745), sdhA (MARPU_02475); succinate dehydrogenase iron-sulfur subunit: sdhB (MARPU_00740), sdhB (MARPU_02480); succinate dehydrogenase cytochrome b subunit: MARPU_02465; succinate dehydrogenase membrane anchor subunit: MARPU_02470.
  Pyruvate => (S)-2-Acetolactate. (S)-2-Acetolactate + CO2 <=> 2 Pyruvate (R00226, EC 2.2.1.6). Catalysed by acetolactate synthase I/II/III large subunit: MARPU_04495, MARPU_12230; acetolactate synthase I/III small subunit: MARPU_04500.
  Pyruvate => Acetyl-CoA. 2 Reduced ferredoxin + Acetyl-CoA + CO2 + 2 H+ <=> 2 Oxidized ferredoxin + Pyruvate + CoA (R01196, EC 1.2.7.1, 1.2.7.11). Catalysed by 2-oxoglutarate/2-oxoacid ferredoxin oxidoreductase subunit alpha: MARPU_13675; 2-oxoglutarate/2-oxoacid ferredoxin oxidoreductase subunit beta: MARPU_13670; pyruvate-ferredoxin/flavodoxin oxidoreductase: MARPU_05490, MARPU_10735.
  (R)-3-Hydroxybutanoyl-CoA <=> Acetoacetyl-CoA. (R)-3-Hydroxybutanoyl-CoA + NADP+ <=> Acetoacetyl-CoA + NADPH + H+ (R01977, EC 1.1.1.36). Catalysed by acetoacetyl-CoA reductase: MARPU_01390.
  (R)-3-Hydroxybutanoyl-CoA <=> Poly-beta-hydroxybutyrate. n (R)-3-Hydroxybutanoyl-CoA <=> Poly-beta-hydroxybutyrate + n CoA (R04254, EC 2.3.1.304). Catalysed by poly[(R)-3-hydroxyalkanoate] polymerase subunit PhaC: MARPU_01365.
  Glutaconyl-1-CoA => Crotonoyl-CoA. Glutaconyl-1-CoA <=> Crotonoyl-CoA + CO2 (R03028, EC 1.3.8.6, 7.2.4.5). Catalysed by carboxybiotin decarboxylase: MARPU_07645.
